A KEGG organism pathway
Organism: Streptomyces chartreusis (Prokaryotes > Bacteria > Actinomycetota > Streptomyces)
Projected from a reference pathway through KEGG orthologs, so not all of it need apply to this organism.

Reaction sequence 1:
1) Pyruvate => (S)-2-Acetolactate. (S)-2-Acetolactate + CO2 <=> 2 Pyruvate (R00226, EC 2.2.1.6). Catalysed by acetolactate synthase I/II/III large subunit: CP983_39965, CP983_01130, CP983_02295, CP983_13110, CP983_27475; acetolactate synthase I/III small subunit: ilvN (CP983_13105).
2) (S)-2-Acetolactate <=> 3-Hydroxy-3-methyl-2-oxobutanoic acid (R05071, EC 1.1.1.86). Catalysed by ketol-acid reductoisomerase: ilvC (CP983_13100).
3) 3-Hydroxy-3-methyl-2-oxobutanoic acid <=> (R)-2,3-Dihydroxy-3-methylbutanoate. (R)-2,3-Dihydroxy-3-methylbutanoate + NADP+ <=> 3-Hydroxy-3-methyl-2-oxobutanoic acid + NADPH + H+ (R04440, EC 1.1.1.86). Catalysed by ketol-acid reductoisomerase: ilvC.
* Alternative to steps 2-3: (S)-2-Acetolactate => (R)-2,3-Dihydroxy-3-methylbutanoate. (R)-2,3-Dihydroxy-3-methylbutanoate + NADP+ <=> (S)-2-Acetolactate + NADPH + H+ (R04439, EC 1.1.1.86). Catalysed by ketol-acid reductoisomerase: ilvC.
4) (R)-2,3-Dihydroxy-3-methylbutanoate => 3-Methyl-2-oxobutanoic acid. (R)-2,3-Dihydroxy-3-methylbutanoate <=> 3-Methyl-2-oxobutanoic acid + H2O (R04441, EC 4.2.1.9). Catalysed by dihydroxy-acid dehydratase: CP983_18745.
5) 3-Methyl-2-oxobutanoic acid => L-Valine. L-Valine + 2-Oxoglutarate <=> 3-Methyl-2-oxobutanoic acid + L-Glutamate (R01214, EC 2.6.1.42). Catalysed by branched-chain amino acid aminotransferase: CP983_35440, CP983_13035.
6) New starting compound: 2-Oxobutanoate => (S)-2-Aceto-2-hydroxybutanoate. Pyruvate + 2-Oxobutanoate <=> (S)-2-Aceto-2-hydroxybutanoate + CO2 (R08648, EC 2.2.1.6). Catalysed by acetolactate synthase I/II/III large subunit: CP983_39965, CP983_01130, CP983_02295, CP983_13110, CP983_27475; acetolactate synthase I/III small subunit: ilvN.
7) (S)-2-Aceto-2-hydroxybutanoate <=> (R)-3-Hydroxy-3-methyl-2-oxopentanoate (R05069, EC 1.1.1.86). Catalysed by ketol-acid reductoisomerase: ilvC.
8) (R)-3-Hydroxy-3-methyl-2-oxopentanoate <=> (R)-2,3-Dihydroxy-3-methylpentanoate. (R)-2,3-Dihydroxy-3-methylpentanoate + NADP+ <=> (R)-3-Hydroxy-3-methyl-2-oxopentanoate + NADPH + H+ (R05068, EC 1.1.1.86). Catalysed by ketol-acid reductoisomerase: ilvC.
9) (R)-2,3-Dihydroxy-3-methylpentanoate => (S)-3-Methyl-2-oxopentanoic acid. (R)-2,3-Dihydroxy-3-methylpentanoate <=> (S)-3-Methyl-2-oxopentanoic acid + H2O (R05070, EC 4.2.1.9). Catalysed by dihydroxy-acid dehydratase: CP983_18745.
10) (S)-3-Methyl-2-oxopentanoic acid => L-Isoleucine. L-Isoleucine + 2-Oxoglutarate <=> (S)-3-Methyl-2-oxopentanoic acid + L-Glutamate (R02199, EC 2.6.1.42). Catalysed by branched-chain amino acid aminotransferase: CP983_35440, CP983_13035.

Reaction sequence 2:
1) 3-Methyl-2-oxobutanoic acid + Acetyl-CoA => alpha-Isopropylmalate. alpha-Isopropylmalate + CoA <=> Acetyl-CoA + 3-Methyl-2-oxobutanoic acid + H2O (R01213, EC 2.3.3.13). Catalysed by 2-isopropylmalate synthase: CP983_13000, leuA (CP983_29115).
2) alpha-Isopropylmalate <=> (2R,3S)-3-Isopropylmalate. alpha-Isopropylmalate <=> 2-Isopropylmaleate + H2O (R03968, EC 4.2.1.33). Catalysed by 3-isopropylmalate/(R)-2-methylmalate dehydratase large subunit: leuC (CP983_12830); 3-isopropylmalate/(R)-2-methylmalate dehydratase small subunit: leuD (CP983_12825). Then: (2R,3S)-3-Isopropylmalate <=> 2-Isopropylmaleate + H2O (R04001, EC 4.2.1.33). Catalysed by 3-isopropylmalate/(R)-2-methylmalate dehydratase large subunit: leuC; 3-isopropylmalate/(R)-2-methylmalate dehydratase small subunit: leuD.
3) (2R,3S)-3-Isopropylmalate => 4-Methyl-2-oxopentanoate. (2R,3S)-3-Isopropylmalate + NAD+ <=> (2S)-2-Isopropyl-3-oxosuccinate + NADH + H+ (R04426, EC 1.1.1.85). Catalysed by 3-isopropylmalate dehydrogenase: CP983_13040. Then: 4-Methyl-2-oxopentanoate + CO2 <=> (2S)-2-Isopropyl-3-oxosuccinate (R01652). Non-enzymatic.

Reaction sequence 3 (genes listed for only part of it):
1) Pyruvate => (R)-2-Methylmalate. Reaction R07399. No gene is listed for this step.
2) (R)-2-Methylmalate => 2-Methylmaleate. (R)-2-Methylmalate <=> 2-Methylmaleate + H2O (R03896, EC 4.2.1.35). Catalysed by 3-isopropylmalate/(R)-2-methylmalate dehydratase large subunit: leuC; 3-isopropylmalate/(R)-2-methylmalate dehydratase small subunit: leuD.
3) 2-Methylmaleate => D-erythro-3-Methylmalate. 2-Methylmaleate + H2O <=> D-erythro-3-Methylmalate (R03898, EC 4.2.1.35). Catalysed by 3-isopropylmalate/(R)-2-methylmalate dehydratase large subunit: leuC; 3-isopropylmalate/(R)-2-methylmalate dehydratase small subunit: leuD.
4) D-erythro-3-Methylmalate => 2-Oxobutanoate. 2-Oxobutanoate + CO2 + NADH + H+ <=> D-erythro-3-Methylmalate + NAD+ (R00994, EC 1.1.1.85). Catalysed by 3-isopropylmalate dehydrogenase: CP983_13040.

Further reactions:
* L-Threonine => 2-Oxobutanoate. L-Threonine <=> 2-Oxobutanoate + Ammonia (R00996, EC 4.3.1.19). Catalysed by threonine dehydratase: CP983_40930, CP983_43090, CP983_15825.
* 3-Methyl-2-oxobutanoic acid <=> L-Valine. L-Valine + Pyruvate <=> 3-Methyl-2-oxobutanoic acid + L-Alanine (R01215, EC 2.6.1.66). Catalysed by alanine-synthesizing transaminase: CP983_08815, CP983_15700.
* L-Leucine <=> 4-Methyl-2-oxopentanoate. L-Leucine + 2-Oxoglutarate <=> 4-Methyl-2-oxopentanoate + L-Glutamate (R01090, EC 2.6.1.42). Catalysed by branched-chain amino acid aminotransferase: CP983_35440, CP983_13035.

Name of this pathway: Valine, leucine and isoleucine biosynthesis - Streptomyces chartreusis
KEGG pathway scha00290
Class: Metabolism > Amino acid metabolism

Modules complete in this genome:
* Valine/isoleucine biosynthesis, pyruvate => valine / 2-oxobutanoate => isoleucine (M00019)
* Isoleucine biosynthesis, threonine => 2-oxobutanoate => isoleucine (M00570)
* Leucine biosynthesis, 2-oxoisovalerate => 2-oxoisocaproate (M00432)
